Phosphatidylinositol phosphate biosynthesis in Pogona vitticeps

Class: Phospholipid metabolism. Proteins placed by automatic annotation (unreviewed entries).

Member: phosphatidylinositol-4,5-bisphosphate 3-kinase (EC 2.7.1.153). Genes: PIK3CB (A0A6J0TMS1), PIK3CA (A0A6J0U1V1), PIK3CG (A0A6J0V797)
  a 1,2-diacyl-sn-glycero-3-phospho-(1D-myo-inositol-4,5-bisphosphate) + ATP = a 1,2-diacyl-sn-glycero-3-phospho-(1D-myo-inositol-3,4,5-trisphosphate) + ADP + H(+) [RHEA:21292]
